UMP biosynthesis via salvage pathway in Pseudomonas kairouanensis

Class: Pyrimidine metabolism. Proteins placed by automatic annotation (unreviewed entries).

Sub-pathway: UMP from uracil
Step 1 of 1: uracil phosphoribosyltransferase (EC 2.4.2.9). Genes: upp (DYL59_00780, A0A4Z0B1X6)
  UMP + diphosphate = 5-phospho-alpha-D-ribose 1-diphosphate + uracil [RHEA:13017]
